# Chlorocyclohexane and chlorobenzene degradation - Brevibacillus laterosporus
KEGG pathway blr00361
Organism: Brevibacillus laterosporus (Prokaryotes > Bacteria > Bacilli > Brevibacillus)
Derived from the reference map by orthology, which does not show that the pathway is active here.
Class: Metabolism > Xenobiotics biodegradation and metabolism

## Reactions
* Chloroacetic acid => Glycolate. Chloroacetic acid + H2O <=> Glycolate + Hydrochloric acid (R05287, EC 3.8.1.2). Catalysed by 2-haloacid dehalogenase: yfnB (BRLA_c027790).
* 4-Chlorocatechol => 5-Chloro-2-hydroxymuconic semialdehyde. 4-Chlorocatechol + Oxygen <=> 5-Chloro-2-hydroxymuconic semialdehyde (R05406, EC 1.13.11.2). Catalysed by catechol 2,3-dioxygenase: BRLA_c039070.
